Biotin metabolism - Nitrospira defluvii
KEGG pathway nde00780
Organism: Nitrospira defluvii (Prokaryotes > Bacteria > Nitrospirota > Nitrospira)
Genes are placed on KEGG's reference pathway by orthology. The organism may not use every step.
Class: Metabolism > Metabolism of cofactors and vitamins

[Pimeloyl-ACP biosynthesis, BioC-BioH pathway, malonyl-ACP => pimeloyl-ACP (module M00572, partly present)]
1. Malonyl-[acyl-carrier protein] => Malonyl-[acp] methyl ester. Reaction R09543. No gene is listed for this step.
2. Malonyl-[acp] methyl ester => 3-Ketoglutaryl-[acp] methyl ester. Malonyl-[acp] methyl ester + Malonyl-[acyl-carrier protein] <=> 3-Ketoglutaryl-[acp] methyl ester + CO2 + Acyl-carrier protein (R10115, EC 2.3.1.179, 2.3.1.41). Catalysed by 3-oxoacyl-[acyl-carrier-protein] synthase I: NIDE1991; 3-oxoacyl-[acyl-carrier-protein] synthase II: fabF (NIDE0587), fabF2 (NIDE0799), fabF3 (NIDE2644).
3. 3-Ketoglutaryl-[acp] methyl ester => 3-Hydroxyglutaryl-[acp] methyl ester. 3-Ketoglutaryl-[acp] methyl ester + NADPH + H+ <=> 3-Hydroxyglutaryl-[acp] methyl ester + NADP+ (R10116, EC 1.1.1.100). Catalysed by 3-oxoacyl-[acyl-carrier protein] reductase: fabG2 (NIDE0049), fabG (NIDE0797), fabG3 (NIDE1909), fabG4 (NIDE2473), fabG5 (NIDE3580).
4. 3-Hydroxyglutaryl-[acp] methyl ester => Enoylglutaryl-[acp] methyl ester. 3-Hydroxyglutaryl-[acp] methyl ester <=> Enoylglutaryl-[acp] methyl ester + H2O (R10117, EC 4.2.1.59). Catalysed by 3-hydroxyacyl-[acyl-carrier-protein] dehydratase: fabZ (NIDE3041).
5. Enoylglutaryl-[acp] methyl ester => Glutaryl-[acp] methyl ester. Enoylglutaryl-[acp] methyl ester + NADPH + H+ <=> Glutaryl-[acp] methyl ester + NADP+ (R10118, EC 1.3.1.10). Catalysed by enoyl-[acyl-carrier protein] reductase I: fabI (NIDE1599).
6. Glutaryl-[acp] methyl ester => 3-Ketopimeloyl-[acp] methyl ester. Glutaryl-[acp] methyl ester + Malonyl-[acyl-carrier protein] <=> 3-Ketopimeloyl-[acp] methyl ester + CO2 + Acyl-carrier protein (R10119, EC 2.3.1.179, 2.3.1.41). Catalysed by 3-oxoacyl-[acyl-carrier-protein] synthase I: NIDE1991; 3-oxoacyl-[acyl-carrier-protein] synthase II: fabF, fabF2, fabF3.
7. 3-Ketopimeloyl-[acp] methyl ester => 3-Hydroxypimeloyl-[acp] methyl ester. 3-Ketopimeloyl-[acp] methyl ester + NADPH + H+ <=> 3-Hydroxypimeloyl-[acp] methyl ester + NADP+ (R10120, EC 1.1.1.100). Catalysed by 3-oxoacyl-[acyl-carrier protein] reductase: fabG2, fabG, fabG3, fabG4, fabG5.
8. 3-Hydroxypimeloyl-[acp] methyl ester => Enoylpimeloyl-[acp] methyl ester. 3-Hydroxypimeloyl-[acp] methyl ester <=> Enoylpimeloyl-[acp] methyl ester + H2O (R10121, EC 4.2.1.59). Catalysed by 3-hydroxyacyl-[acyl-carrier-protein] dehydratase: fabZ.
9. Enoylpimeloyl-[acp] methyl ester => Pimeloyl-[acyl-carrier protein] methyl ester. Enoylpimeloyl-[acp] methyl ester + NADPH + H+ <=> Pimeloyl-[acyl-carrier protein] methyl ester + NADP+ (R10122, EC 1.3.1.10). Catalysed by enoyl-[acyl-carrier protein] reductase I: fabI.
10. Pimeloyl-[acyl-carrier protein] methyl ester => Pimeloyl-[acyl-carrier protein]. Reaction R09725. No gene is listed for this step.

[Biotin biosynthesis, pimeloyl-ACP/CoA => biotin (module M00123, partly present)]
1. Pimeloyl-[acyl-carrier protein] => 8-Amino-7-oxononanoate. Reaction R10124. No gene is listed for this step.
2. New starting compound: Pimeloyl-CoA => 8-Amino-7-oxononanoate. Reaction R03210. No gene is listed for this step.
3. 8-Amino-7-oxononanoate => 7,8-Diaminononanoate. S-Adenosyl-L-methionine + 8-Amino-7-oxononanoate <=> S-Adenosyl-4-methylthio-2-oxobutanoate + 7,8-Diaminononanoate (R03231, EC 2.6.1.62). Catalysed by adenosylmethionine---8-amino-7-oxononanoate aminotransferase: bioA (NIDE2550).
4. 7,8-Diaminononanoate => Dethiobiotin. ATP + 7,8-Diaminononanoate + CO2 <=> ADP + Orthophosphate + Dethiobiotin (R03182, EC 6.3.3.3). Catalysed by dethiobiotin synthetase: bioD (NIDE2471).
5. Dethiobiotin => Biotin. Dethiobiotin + Sulfur donor + 2 S-Adenosyl-L-methionine + 2 e- + 2 H+ <=> Biotin + 2 L-Methionine + 2 5'-Deoxyadenosine (R01078, EC 2.8.1.6). Catalysed by biotin synthase: bioB (NIDE1095).

[Further reactions]
8-Amino-7-(carboxyamino)nonanoate => Dethiobiotin. 8-Amino-7-(carboxyamino)nonanoate + ATP <=> Dethiobiotin + ADP + Orthophosphate (R12934, EC 6.3.3.3). Catalysed by dethiobiotin synthetase: bioD.
Biotin => Biotinyl-5'-AMP. ATP + Biotin <=> Diphosphate + Biotinyl-5'-AMP (R01074, EC 6.3.4.15). Catalysed by BirA family transcriptional regulator, biotin operon repressor / biotin---[acetyl-CoA-carboxylase] ligase: NIDE1731.
Biotinyl-5'-AMP => Holo-[carboxylase]. Biotinyl-5'-AMP + Apo-[carboxylase] <=> AMP + Holo-[carboxylase] (R05145, EC 6.3.4.15). Catalysed by BirA family transcriptional regulator, biotin operon repressor / biotin---[acetyl-CoA-carboxylase] ligase: NIDE1731.
